# Bacterial chemotaxis - Kaistella daneshvariae
KEGG pathway kda02030
Organism: Kaistella daneshvariae (Prokaryotes > Bacteria > Bacteroidota > Kaistella)
Derived from the reference map by orthology, which does not show that the pathway is active here.
Only part of this genome's gene assignments is listed here.
Class: Cellular Processes > Cell motility

Chemotaxis is the process by which cells sense chemical gradients in their environment and then move towards more favorable conditions. In chemotaxis, events at the receptors control autophosphorylation of the CheA histidine kinase, and the phosphohistidine is the substrate for the response regulator CheY, which catalyzes the transfer of the phosphoryl group to a conserved aspartate. The resulting CheY-P can interact with the switch mechanism in the motor. This interaction causes a change in behavior, such as in direction or speed of rotation of flagella.

## Genes
* EIB71_09190: protein-glutamate O-methyltransferase CheR [K00575; EC 2.1.1.80]
* EIB71_09195: chemotaxis protein CheB [K03412; EC 3.1.1.61, 3.5.1.44]
